Purine metabolism - Desulfohalobium retbaense
KEGG pathway drt00230
Organism: Desulfohalobium retbaense (Prokaryotes > Bacteria > Thermodesulfobacteriota > Desulfohalobium)
The steps and any description are KEGG's general ones. This genome's genes are matched to them by orthology.
Class: Metabolism > Nucleotide metabolism

[Guanine ribonucleotide biosynthesis, IMP => GDP,GTP (module M00050, complete in this genome)]
Step 1: IMP => Xanthosine 5'-phosphate. IMP + NAD+ + H2O <=> Xanthosine 5'-phosphate + NADH + H+ (R01130, EC 1.1.1.205). Catalysed by IMP dehydrogenase: Dret_0988.
Step 2: Xanthosine 5'-phosphate => GMP. ATP + Xanthosine 5'-phosphate + Ammonia <=> AMP + Diphosphate + GMP (R01230, EC 6.3.5.2). Catalysed by GMP synthase (glutamine-hydrolysing): Dret_0989. Alternatively: ATP + Xanthosine 5'-phosphate + L-Glutamine + H2O <=> AMP + Diphosphate + GMP + L-Glutamate (R01231, EC 6.3.5.2). Catalysed by GMP synthase (glutamine-hydrolysing): Dret_0989.
Step 3: GMP <=> GDP. ATP + GMP <=> ADP + GDP (R00332, EC 2.7.4.8). Catalysed by guanylate kinase: Dret_0294.
Step 4: GDP <=> GTP. ATP + GDP <=> ADP + GTP (R00330, EC 2.7.4.6). Catalysed by nucleoside-diphosphate kinase: Dret_2164.

[Adenine ribonucleotide biosynthesis, IMP => ADP,ATP (module M00049, complete in this genome)]
Step 1: IMP => N6-(1,2-Dicarboxyethyl)-AMP. GTP + IMP + L-Aspartate <=> GDP + Orthophosphate + N6-(1,2-Dicarboxyethyl)-AMP (R01135, EC 6.3.4.4). Catalysed by adenylosuccinate synthase: Dret_2289.
Step 2: N6-(1,2-Dicarboxyethyl)-AMP => AMP. N6-(1,2-Dicarboxyethyl)-AMP <=> Fumarate + AMP (R01083, EC 4.3.2.2). Catalysed by adenylosuccinate lyase: Dret_2464.
Step 3: AMP <=> ADP. ATP + AMP <=> 2 ADP (R00127, EC 2.7.4.3). Catalysed by adenylate kinase: Dret_1683.
Step 4: ADP <=> ATP. ATP + NDP <=> ADP + Nucleoside triphosphate (R00331, EC 2.7.4.6). Catalysed by nucleoside-diphosphate kinase: Dret_2164.

[De novo purine biosynthesis, PRPP + glutamine => IMP (module M00048, partly present)]
Step 1: 5-Phospho-alpha-D-ribose 1-diphosphate + L-Glutamine => 5-Phosphoribosylamine. 5-Phosphoribosylamine + Diphosphate + L-Glutamate <=> L-Glutamine + 5-Phospho-alpha-D-ribose 1-diphosphate + H2O (R01072, EC 2.4.2.14). Catalysed by amidophosphoribosyltransferase: Dret_0321.
Step 2: 5-Phosphoribosylamine => 5'-Phosphoribosylglycinamide. ATP + 5-Phosphoribosylamine + Glycine <=> ADP + Orthophosphate + 5'-Phosphoribosylglycinamide (R04144, EC 6.3.4.13). Catalysed by phosphoribosylamine---glycine ligase: Dret_0221.
Step 3: 5'-Phosphoribosylglycinamide => 5'-Phosphoribosyl-N-formylglycinamide. 10-Formyltetrahydrofolate + 5'-Phosphoribosylglycinamide <=> Tetrahydrofolate + 5'-Phosphoribosyl-N-formylglycinamide (R04325, EC 2.1.2.2). Catalysed by phosphoribosylglycinamide formyltransferase 1: Dret_0253.
Step 4: 5'-Phosphoribosyl-N-formylglycinamide => 2-(Formamido)-N1-(5'-phosphoribosyl)acetamidine. ATP + 5'-Phosphoribosyl-N-formylglycinamide + L-Glutamine + H2O <=> ADP + Orthophosphate + 2-(Formamido)-N1-(5'-phosphoribosyl)acetamidine + L-Glutamate (R04463, EC 6.3.5.3). Catalysed by phosphoribosylformylglycinamidine synthase subunit PurQ / glutaminase: Dret_1608; phosphoribosylformylglycinamidine synthase subunit PurSL: Dret_2411.
Step 5: 2-(Formamido)-N1-(5'-phosphoribosyl)acetamidine => Aminoimidazole ribotide. ATP + 2-(Formamido)-N1-(5'-phosphoribosyl)acetamidine <=> ADP + Orthophosphate + Aminoimidazole ribotide (R04208, EC 6.3.3.1). Catalysed by phosphoribosylformylglycinamidine cyclo-ligase: Dret_0732.
Step 6: Aminoimidazole ribotide => 5-Carboxyamino-1-(5-phospho-D-ribosyl)imidazole. Reaction R07404. No gene is listed for this step.
Step 7: 5-Carboxyamino-1-(5-phospho-D-ribosyl)imidazole <=> 1-(5-Phospho-D-ribosyl)-5-amino-4-imidazolecarboxylate (R07405, EC 5.4.99.18). Catalysed by 5-(carboxyamino)imidazole ribonucleotide mutase: Dret_0220.
Step 8: 1-(5-Phospho-D-ribosyl)-5-amino-4-imidazolecarboxylate <=> 1-(5'-Phosphoribosyl)-5-amino-4-(N-succinocarboxamide)-imidazole. ATP + 1-(5-Phospho-D-ribosyl)-5-amino-4-imidazolecarboxylate + L-Aspartate <=> ADP + Orthophosphate + 1-(5'-Phosphoribosyl)-5-amino-4-(N-succinocarboxamide)-imidazole (R04591, EC 6.3.2.6). Catalysed by phosphoribosylaminoimidazole-succinocarboxamide synthase: Dret_1111.
Step 9: 1-(5'-Phosphoribosyl)-5-amino-4-(N-succinocarboxamide)-imidazole <=> 1-(5'-Phosphoribosyl)-5-amino-4-imidazolecarboxamide. 1-(5'-Phosphoribosyl)-5-amino-4-(N-succinocarboxamide)-imidazole <=> Fumarate + 1-(5'-Phosphoribosyl)-5-amino-4-imidazolecarboxamide (R04559, EC 4.3.2.2). Catalysed by adenylosuccinate lyase: Dret_2464.
Step 10: 1-(5'-Phosphoribosyl)-5-amino-4-imidazolecarboxamide => 1-(5'-Phosphoribosyl)-5-formamido-4-imidazolecarboxamide. 10-Formyltetrahydrofolate + 1-(5'-Phosphoribosyl)-5-amino-4-imidazolecarboxamide <=> Tetrahydrofolate + 1-(5'-Phosphoribosyl)-5-formamido-4-imidazolecarboxamide (R04560, EC 2.1.2.3). Catalysed by phosphoribosylaminoimidazolecarboxamide formyltransferase / IMP cyclohydrolase: Dret_2286.
Step 11: 1-(5'-Phosphoribosyl)-5-formamido-4-imidazolecarboxamide <=> IMP. IMP + H2O <=> 1-(5'-Phosphoribosyl)-5-formamido-4-imidazolecarboxamide (R01127, EC 3.5.4.10). Catalysed by phosphoribosylaminoimidazolecarboxamide formyltransferase / IMP cyclohydrolase: Dret_2286.

[Deoxyribonucleotide biosynthesis, ADP/GDP/CDP/UDP => dATP/dGTP/dCTP/dUTP (module M00053, partly present)]
Step 1: ADP => dADP. dADP + Thioredoxin disulfide + H2O <=> Thioredoxin + ADP (R02017, EC 1.17.4.1). Catalysed by ribonucleoside-diphosphate reductase alpha chain: Dret_0006.
Step 2: dADP <=> dATP. ATP + dADP <=> ADP + dATP (R01137, EC 2.7.4.6). Catalysed by nucleoside-diphosphate kinase: Dret_2164.
Step 3: New starting compound: GDP => dGDP. dGDP + Thioredoxin disulfide + H2O <=> GDP + Thioredoxin (R02019, EC 1.17.4.1). Catalysed by ribonucleoside-diphosphate reductase alpha chain: Dret_0006.
Step 4: dGDP <=> dGTP. ATP + dGDP <=> ADP + dGTP (R01857, EC 2.7.4.6). Catalysed by nucleoside-diphosphate kinase: Dret_2164.
Step 5: New starting compound: CDP => dCDP. dCDP + Thioredoxin disulfide + H2O <=> Thioredoxin + CDP (R02024, EC 1.17.4.1). Catalysed by ribonucleoside-diphosphate reductase alpha chain: Dret_0006.
Step 6: dCDP => dCTP. ATP + dCDP <=> ADP + dCTP (R02326, EC 2.7.4.6). Catalysed by nucleoside-diphosphate kinase: Dret_2164.
Step 7: New starting compound: UDP => dUDP. dUDP + Thioredoxin disulfide + H2O <=> Thioredoxin + UDP (R02018, EC 1.17.4.1). Catalysed by ribonucleoside-diphosphate reductase alpha chain: Dret_0006.
Step 8: dUDP => dUTP. ATP + dUDP <=> ADP + dUTP (R02331, EC 2.7.4.6). Catalysed by nucleoside-diphosphate kinase: Dret_2164.

[Adenine ribonucleotide degradation, AMP => Urate (module M00958, partly present)]
Step 1: AMP => IMP. Reaction R00181. No gene is listed for this step.
Step 2: IMP => Inosine. IMP + H2O <=> Inosine + Orthophosphate (R01126, EC 3.1.3.5). Catalysed by 5'/3'-nucleotidase: Dret_1399.
Step 3: From the substrate of step 1: AMP => Adenosine. AMP + H2O <=> Adenosine + Orthophosphate (R00183, EC 3.1.3.5). Catalysed by 5'/3'-nucleotidase: Dret_1399.
Step 4: Adenosine => Inosine. Adenosine + H2O <=> Inosine + Ammonia (R01560, EC 3.5.4.4). Catalysed by purine-nucleoside/S-methyl-5'-thioadenosine phosphorylase / adenosine deaminase: Dret_1061.
Step 5: Inosine <=> Hypoxanthine. Inosine + Orthophosphate <=> Hypoxanthine + alpha-D-Ribose 1-phosphate (R01863, EC 2.4.2.1). Catalysed by purine-nucleoside phosphorylase: Dret_1119; purine-nucleoside/S-methyl-5'-thioadenosine phosphorylase / adenosine deaminase: Dret_1061.
Step 6: Hypoxanthine => Xanthine. Reaction R01768 or R01769. No gene is listed for this step.
Step 7: Xanthine => Urate. Reaction R02103 or R02107. No gene is listed for this step.

[Guanine ribonucleotide degradation, GMP => Urate (module M00959, partly present)]
Step 1: GMP => Guanosine. GMP + H2O <=> Guanosine + Orthophosphate (R01227, EC 3.1.3.5). Catalysed by 5'/3'-nucleotidase: Dret_1399.
Step 2: Guanosine <=> Guanine. Guanosine + Orthophosphate <=> Guanine + alpha-D-Ribose 1-phosphate (R02147, EC 2.4.2.1). Catalysed by purine-nucleoside phosphorylase: Dret_1119; purine-nucleoside/S-methyl-5'-thioadenosine phosphorylase / adenosine deaminase: Dret_1061.
Step 3: Guanine => Xanthine. Reaction R01676. No gene is listed for this step.
Step 4: Xanthine => Urate. Reaction R02103 or R02107. No gene is listed for this step.

[Further reactions]
* D-Ribose 5-phosphate => 5-Phospho-alpha-D-ribose 1-diphosphate. ATP + D-Ribose 5-phosphate <=> AMP + 5-Phospho-alpha-D-ribose 1-diphosphate (R01049, EC 2.7.6.1). Catalysed by ribose-phosphate pyrophosphokinase: Dret_0839.
* Hypoxanthine => IMP. IMP + Diphosphate <=> Hypoxanthine + 5-Phospho-alpha-D-ribose 1-diphosphate (R01132, EC 2.4.2.8). Catalysed by hypoxanthine phosphoribosyltransferase: Dret_0862.
* Adenine <=> Deoxyadenosine. Deoxyadenosine + Orthophosphate <=> Adenine + 2-Deoxy-D-ribose 1-phosphate (R02557, EC 2.4.2.1). Catalysed by purine-nucleoside phosphorylase: Dret_1119.
* dAMP <=> dADP. ATP + dAMP <=> ADP + dADP (R01547, EC 2.7.4.3). Catalysed by adenylate kinase: Dret_1683.
* dAMP <=> Deoxyadenosine. dAMP + H2O <=> Deoxyadenosine + Orthophosphate (R02088, EC 3.1.3.5). Catalysed by 5'/3'-nucleotidase: Dret_1399.
* Deoxyinosine <=> Hypoxanthine. Deoxyinosine + Orthophosphate <=> Hypoxanthine + 2-Deoxy-D-ribose 1-phosphate (R02748, EC 2.4.2.1). Catalysed by purine-nucleoside phosphorylase: Dret_1119.
* Adenosine <=> Adenine. Adenosine + Orthophosphate <=> Adenine + alpha-D-Ribose 1-phosphate (R01561, EC 2.4.2.1). Catalysed by purine-nucleoside phosphorylase: Dret_1119; purine-nucleoside/S-methyl-5'-thioadenosine phosphorylase / adenosine deaminase: Dret_1061.
* Xanthine => Xanthosine 5'-phosphate. Xanthosine 5'-phosphate + Diphosphate <=> Xanthine + 5-Phospho-alpha-D-ribose 1-diphosphate (R02142, EC 2.4.2.22, 2.4.2.8). Catalysed by hypoxanthine phosphoribosyltransferase: Dret_0862; xanthine phosphoribosyltransferase: Dret_0213.
* Xanthosine 5'-phosphate => Xanthosine. Xanthosine 5'-phosphate + H2O <=> Xanthosine + Orthophosphate (R02719, EC 3.1.3.5). Catalysed by 5'/3'-nucleotidase: Dret_1399.
* Xanthosine <=> Xanthine. Xanthosine + Orthophosphate <=> Xanthine + alpha-D-Ribose 1-phosphate (R02297, EC 2.4.2.1). Catalysed by purine-nucleoside phosphorylase: Dret_1119.
* ADP => P1,P4-Bis(5'-adenosyl)tetraphosphate. ADP + ATP <=> Orthophosphate + P1,P4-Bis(5'-adenosyl)tetraphosphate (R00126, EC 2.7.7.53). Catalysed by ATP adenylyltransferase: Dret_1342.
* ATP => AMP. ATP + H2O <=> AMP + Diphosphate (R00087, EC 3.6.1.9). Catalysed by nucleoside triphosphate diphosphatase: Dret_2195.
* ATP => 3',5'-Cyclic AMP. ATP <=> 3',5'-Cyclic AMP + Diphosphate (R00089, EC 4.6.1.1). Catalysed by adenylate cyclase: Dret_0671; adenylate cyclase, class 2: Dret_1368.
* ATP => dATP. ATP + Formate <=> dATP + CO2 + H2O (R11634, EC 1.1.98.6). Catalysed by ribonucleoside-triphosphate reductase (formate): Dret_0068.
* Guanine => GMP. GMP + Diphosphate <=> Guanine + 5-Phospho-alpha-D-ribose 1-diphosphate (R01229, EC 2.4.2.22, 2.4.2.8). Catalysed by hypoxanthine phosphoribosyltransferase: Dret_0862; xanthine phosphoribosyltransferase: Dret_0213.
* dGTP => dGMP. dGTP + H2O <=> dGMP + Diphosphate (R01855, EC 3.6.1.-). Catalysed by XTP/dITP diphosphohydrolase: Dret_0144.
* dGMP <=> Deoxyguanosine. dGMP + H2O <=> Deoxyguanosine + Orthophosphate (R01968, EC 3.1.3.5). Catalysed by 5'/3'-nucleotidase: Dret_1399.
* dGMP <=> dGDP. ATP + dGMP <=> ADP + dGDP (R02090, EC 2.7.4.8). Catalysed by guanylate kinase: Dret_0294.
* N6-Succino-2-amino-2'-deoxyadenylate => dZMP. N6-Succino-2-amino-2'-deoxyadenylate <=> dZMP + Fumarate (R12851, EC 4.3.2.2). Catalysed by adenylosuccinate lyase: Dret_2464.
* dZMP => dZDP. dZMP + ATP <=> dZDP + ADP (R12852, EC 2.7.4.8). Catalysed by guanylate kinase: Dret_0294.
* dZDP => dZTP. dZDP + ATP <=> dZTP + ADP (R12853, EC 2.7.4.6). Catalysed by nucleoside-diphosphate kinase: Dret_2164.
* Deoxyguanosine <=> Guanine. Deoxyguanosine + Orthophosphate <=> Guanine + 2-Deoxy-D-ribose 1-phosphate (R01969, EC 2.4.2.1). Catalysed by purine-nucleoside phosphorylase: Dret_1119.
* GTP => GMP. GTP + H2O <=> GMP + Diphosphate (R00426, EC 3.6.1.9). Catalysed by nucleoside triphosphate diphosphatase: Dret_2195.
* GTP => Guanosine 3'-diphosphate 5'-triphosphate. ATP + GTP <=> AMP + Guanosine 3'-diphosphate 5'-triphosphate (R00429, EC 2.7.6.5). Catalysed by GTP diphosphokinase / guanosine-3',5'-bis(diphosphate) 3'-diphosphatase: Dret_0885.
* Guanosine 3',5'-bis(diphosphate) <=> GDP. Guanosine 3',5'-bis(diphosphate) + H2O <=> GDP + Diphosphate (R00336, EC 3.1.7.2). Catalysed by GTP diphosphokinase / guanosine-3',5'-bis(diphosphate) 3'-diphosphatase: Dret_0885.
* GTP => 3',5'-Cyclic GMP. GTP <=> 3',5'-Cyclic GMP + Diphosphate (R00434, EC 4.6.1.1). Catalysed by adenylate cyclase: Dret_0671; adenylate cyclase, class 2: Dret_1368.
* GTP => dGTP. GTP + Formate <=> dGTP + CO2 + H2O (R11633, EC 1.1.98.6). Catalysed by ribonucleoside-triphosphate reductase (formate): Dret_0068.
* IDP <=> ITP. ATP + IDP <=> ADP + ITP (R00722, EC 2.7.4.6). Catalysed by nucleoside-diphosphate kinase: Dret_2164.
* ITP => IMP. ITP + H2O <=> IMP + Diphosphate (R00720, EC 3.6.1.66). Catalysed by XTP/dITP diphosphohydrolase: Dret_0144; nucleoside triphosphate diphosphatase: Dret_2195.
* alpha-D-Ribose 1-phosphate <=> D-Ribose 5-phosphate (R01057, EC 5.4.2.2). Catalysed by phosphoglucomutase: Dret_1330; phosphomannomutase / phosphoglucomutase: Dret_0485.
* XTP => Xanthosine 5'-phosphate. XTP + H2O <=> Xanthosine 5'-phosphate + Diphosphate (R02720, EC 3.6.1.66). Catalysed by XTP/dITP diphosphohydrolase: Dret_0144.
* dIDP <=> dITP. ATP + dIDP <=> ADP + dITP (R03530, EC 2.7.4.6). Catalysed by nucleoside-diphosphate kinase: Dret_2164.
* dITP => 2'-Deoxyinosine 5'-phosphate. dITP + H2O <=> 2'-Deoxyinosine 5'-phosphate + Diphosphate (R03531, EC 3.6.1.66). Catalysed by XTP/dITP diphosphohydrolase: Dret_0144.
* 3'-AMP => Adenosine. 3'-AMP + H2O <=> Adenosine + Orthophosphate (R01562, EC 3.1.3.6). Catalysed by 5'/3'-nucleotidase: Dret_1399.
* Guanosine 3'-phosphate => Guanosine. Guanosine 3'-phosphate + H2O <=> Guanosine + Orthophosphate (R02148, EC 3.1.3.6). Catalysed by 5'/3'-nucleotidase: Dret_1399.
* Sulfate => Adenylyl sulfate. ATP + Sulfate <=> Diphosphate + Adenylyl sulfate (R00529, EC 2.7.7.4). Catalysed by sulfate adenylyltransferase: Dret_2034, Dret_1968.
* Adenylyl sulfate => 3'-Phosphoadenylyl sulfate. ATP + Adenylyl sulfate <=> ADP + 3'-Phosphoadenylyl sulfate (R00509, EC 2.7.1.25). Catalysed by adenylylsulfate kinase: Dret_1592.
* Adenylyl sulfate => P1,P4-Bis(5'-adenosyl)tetraphosphate. Adenylyl sulfate + ATP <=> Sulfate + P1,P4-Bis(5'-adenosyl)tetraphosphate (R01618, EC 2.7.7.53). Catalysed by ATP adenylyltransferase: Dret_1342.

[Modules complete in this genome]
* Adenine ribonucleotide biosynthesis, IMP => ADP,ATP (M00049)
* Guanine ribonucleotide biosynthesis, IMP => GDP,GTP (M00050)
* PRPP biosynthesis, ribose-5P => PRPP (M00005)
